Iron-sulfur cluster biosynthesis in Fusarium langsethiae

Class: Cofactor biosynthesis. Proteins placed by automatic annotation (unreviewed entries).

Other members. Genes: FLAG1_06288 (A0A0M9EWC8)
